Organism: Aliterella atlantica CENA595. Proteins placed by automatic annotation (unreviewed entries).

Sub-pathway: UDP-alpha-D-glucuronate from UDP-alpha-D-glucose
Step 1 of 1: UDP-glucose 6-dehydrogenase (EC 1.1.1.22). Genes: UH38_18815 (A0A0D8ZNP8), UH38_05415 (A0A0D8ZVT2), UH38_05080 (A0A0D8ZVV8)
  UDP-alpha-D-glucose + 2 NAD(+) + H2O = UDP-alpha-D-glucuronate + 2 NADH + 3 H(+) [RHEA:23596]

Pathway: UDP-alpha-D-glucuronate biosynthesis (nucleotide-sugar biosynthesis) in Aliterella atlantica CENA595.
